A KEGG organism pathway
Organism: Acinetobacter schindleri (Prokaryotes > Bacteria > other Gammaproteobacteria > Acinetobacter)
Projected from a reference pathway through KEGG orthologs, so not all of it need apply to this organism.
Only part of this genome's gene assignments is listed here.

Genes
- icd (AsACE_CH01043): isocitrate dehydrogenase [K00031; EC 1.1.1.42]
- fadD-1 (AsACE_CH01435): long-chain-fatty-acid---CoA ligase [K01897; EC 6.2.1.3]
- fadD-2 (AsACE_CH02699): long-chain-fatty-acid---CoA ligase [K01897; EC 6.2.1.3]
- katE (AsACE_CH01861): catalase [K03781; EC 1.11.1.6]
- katA (AsACE_p100092): catalase [K03781; EC 1.11.1.6]
- sodB (AsACE_CH00961): superoxide dismutase, Fe-Mn family [K04564; EC 1.15.1.1]
- sodC (AsACE_CH02553): superoxide dismutase, Cu-Zn family [K04565; EC 1.15.1.1]

The pathway described above: Peroxisome - Acinetobacter schindleri
KEGG pathway asj04146
Class: Cellular Processes > Transport and catabolism

Peroxisomes are essential organelles that play a key role in redox signalling and lipid homeostasis. They contribute to many crucial metabolic processes such as fatty acid oxidation, biosynthesis of ether lipids and free radical detoxification. The biogenesis of peroxisomes starts with the early peroxins PEX3, PEX16 and PEX19 and proceeds via several steps. The import of membrane proteins into peroxisomes needs PEX19 for recognition, targeting and insertion via docking at PEX3. Matrix proteins in the cytosol are recognized by peroxisomal targeting signals (PTS) and transported to the docking complex at the peroxisomal membrane. Peroxisomes' deficiencies lead to severe and often fatal inherited peroxisomal disorders (PD). PDs are usually classified in two groups. The first group is disorders of peroxisome biogenesis which include Zellweger syndrome, and the second group is single peroxisomal enzyme deficiencies.
